Glycine biosynthesis in Acetobacter nitrogenifigens DSM 23921 = NBRC 105050

Class: Amino-acid biosynthesis. Proteins placed by automatic annotation (unreviewed entries).

Sub-pathway: glycine from L-serine
Step 1 of 1: glycine hydroxymethyltransferase (EC 2.1.2.1). Genes: glyA (ANI02nite_23200, A0A511XBU7)
  (6R)-5,10-methylene-5,6,7,8-tetrahydrofolate + glycine + H2O = (6S)-5,6,7,8-tetrahydrofolate + L-serine [RHEA:15481]
